Organism: Amborella trichopoda
Source: MapMan bin assignment (PLAZA 5.0)

Genes assigned to this bin (2):
- ATR0006G047
- ATR0006G053

MapMan bin: Protein homeostasis > ubiquitin-proteasome system > 26S proteasome > 19S regulatory particle > ATPase components > regulatory component RPT1
Identifier: 19.2.5.2.1.1
Parent bin: Protein homeostasis > ubiquitin-proteasome system > 26S proteasome > 19S regulatory particle > ATPase components
